Protein modification > phosphorylation > protein serine/threonine phosphatase superfamily > PPP Fe-Zn-dependent phosphatase families > PP4-class phosphatase complex > catalytic component PP4c
Spirodela polyrhiza, MapMan bin assignment (PLAZA 5.0)

Identifier: 18.4.25.1.3.1
Parent bin: Protein modification > phosphorylation > protein serine/threonine phosphatase superfamily > PPP Fe-Zn-dependent phosphatase families > PP4-class phosphatase complex

Genes assigned to this bin (1):
- Spipo12G0029600
